UDP-N-acetyl-alpha-D-glucosamine biosynthesis in Virgisporangium aurantiacum

Class: Nucleotide-sugar biosynthesis. Proteins placed by automatic annotation (unreviewed entries).

Sub-pathway: UDP-N-acetyl-alpha-D-glucosamine from N-acetyl-alpha-D-glucosamine 1-phosphate
Step 1 of 1: UDP-N-acetylglucosamine diphosphorylase (EC 2.7.7.23); glucosamine-1-phosphate N-acetyltransferase (EC 2.3.1.157). Genes: glmU (Vau01_011150, A0A8J3YX57)
  N-acetyl-alpha-D-glucosamine 1-phosphate + UTP + H(+) = UDP-N-acetyl-alpha-D-glucosamine + diphosphate [RHEA:13509]
  alpha-D-glucosamine 1-phosphate + acetyl-CoA = N-acetyl-alpha-D-glucosamine 1-phosphate + CoA + H(+) [RHEA:13725]
